D-alanine biosynthesis in Chryseobacterium lacus

Class: Amino-acid biosynthesis. Proteins placed by automatic annotation (unreviewed entries).

Sub-pathway: D-alanine from L-alanine
Step 1 of 1: alanine racemase (EC 5.1.1.1). Genes: alr (DQ356_06430, A0A368MYX9), DQ356_04490 (A0A368MYZ8)
  L-alanine = D-alanine [RHEA:20249]
